Purine salvage in Helicobacter pylori 26695

Genome GCF_000307795.1 (Campylobacterota); 3 of 5 orthologous groups present.

- DeoD, Purine-nucleoside phosphorylase (COG0813; EC 2.4.2.1): C694_RS06055 (WP_000187711.1, 233 aa)
  (1) a purine D-ribonucleoside + phosphate = a purine nucleobase + alpha-D-ribose 1-phosphate. (2) a purine 2'-deoxy-D-ribonucleoside + phosphate = a purine nucleobase + 2-deoxy-alpha-D-ribose 1-phosphate
- Apt, Adenine/guanine phosphoribosyltransferases (COG0503; EC 2.4.2.7): C694_RS02955 (WP_001006135.1, 179 aa)
  AMP + diphosphate = 5-phospho-alpha-D-ribose 1-diphosphate + adenine
- Hpt1, Hypoxanthine phosphoribosyltransferase (COG2236; EC  2.4.2.8;EC 2.4.2.22): C694_RS03735 (WP_000559456.1, 153 aa)
  IMP + diphosphate = hypoxanthine + 5-phospho-alpha-D-ribose 1-diphosphate; XMP + diphosphate = xanthine + 5-phospho-alpha-D-ribose 1-diphosphate
Not found in this genome: XapA (COG0005), HptA (COG0634)
